One subsystem of EMBL GEMs Gynuella sunshinyii YC6258, a genome-scale metabolic model of Gynuella sunshinyii YC6258: 13 reactions and 24 genes.
The model file names no subsystems; reactions are grouped by the subsystem or pathway that their identifiers have in BiGG, VMH, KEGG or MetaCyc, so a group may be only a fragment of its pathway.

1. Alanyl aminopeptidase (cys-gly), EC 3.4.13.18
   Cys-Gly + H2O → L-Cysteine + Glycine  (cytosol)
   Genes: WP_044615843.1 or WP_044617580.1 or WP_044618683.1 or WP_044618699.1

2. Cysteine synthase  Thiosulfate, EC 2.5.1.47, 2.5.1.49, 4.2.99.8
   O-Acetyl-L-serine + Reduced thioredoxin + Thiosulfate ⇌ Acetate + L-Cysteine + H+ + Sulfite + Oxidized thioredoxin  (cytosol)
   Genes: WP_044615556.1

3. Cysteine Desulfhydrase, EC 4.4.1.8
   L-Cysteine + H2O → Hydrogen sulfide + Ammonium + Pyruvate  (cytosol)
   Genes: WP_044615426.1 or WP_044616604.1 or WP_044618148.1

4. Cysteine synthase, EC 2.5.1.65
   O-Acetyl-L-serine + Hydrogen sulfide → Acetate + L-Cysteine + H+  (cytosol)
   Genes: WP_044615545.1 or WP_044615556.1 or WP_044617058.1

5. Cysteine desulfurase
   L-Cysteine → L-Alanine + Sulfur  (cytosol)
   Genes: WP_044618699.1

6. Cysteine synthase, EC 2.5.1.47, 2.5.1.65
   O-Acetyl-L-serine + Hydrogen sulfide → Acetate + L-Cysteine  (cytosol)
   Genes: WP_044615556.1

7. Sulfate adenyltransferase, EC 2.7.7.4
   ATP + GTP + H2O + Sulfate → Adenosine 5'-phosphosulfate + GDP + Phosphate + Diphosphate  (cytosol)
   Genes: WP_044619316.1 or (WP_044616613.1 and WP_044618492.1) or (WP_044619114.1 and WP_044620383.1)

8. Adenylyl-sulfate kinase, EC 2.7.1.25
   Adenosine 5'-phosphosulfate + ATP → ADP + H+ + 3'-Phosphoadenylyl sulfate  (cytosol)
   Genes: WP_044619646.1

9. Phosphoadenylyl-sulfate reductase (thioredoxin), EC 1.8.4.8
   3'-Phosphoadenylyl sulfate + Reduced thioredoxin → 2 H+ + Adenosine 3',5'-bisphosphate + Sulfite + Oxidized thioredoxin  (cytosol)
   Genes: WP_044615624.1 or WP_044619823.1

10. 3',5'-bisphosphate nucleotidase, EC 3.1.3.7
   H2O + Adenosine 3',5'-bisphosphate → AMP + Phosphate  (cytosol)
   Genes: WP_044619116.1

11. Phosphoadenylyl-sulfate reductase (glutaredoxin), EC 1.8.4.8
   Glutaredoxin (reduced) + 3'-Phosphoadenylyl sulfate → Glutaredoxin (oxidized) + 2 H+ + Adenosine 3',5'-bisphosphate + Sulfite  (cytosol)
   Genes: WP_044616644.1 or WP_044616995.1

12. Serine O-acetyltransferase, EC 2.3.1.30
   Acetyl-CoA + L-Serine ⇌ O-Acetyl-L-serine + CoA  (cytosol)
   Genes: WP_044616664.1 or WP_044618183.1

13. O-acetyl-L-serine sulfhydrylase, EC 2.5.1.47
   O-Acetyl-L-serine + Thiosulfate → Acetate + S-Sulfo-L-cysteine  (cytosol)
   Genes: WP_044615556.1 or WP_044617058.1 or WP_082070814.1

Subsystem: Cysteine Metabolism